N-acetylmuramate degradation in Neobacillus notoginsengisoli

Class: Amino-sugar metabolism. Proteins placed by automatic annotation (unreviewed entries).

Member: N-acetylmuramic acid 6-phosphate etherase (EC 4.2.1.126). Genes: murQ (D1B31_00260, A0A417YZN7)
  N-acetyl-D-muramate 6-phosphate + H2O = N-acetyl-D-glucosamine 6-phosphate + (R)-lactate [RHEA:26410]
